Gut microbiome atlas model msp_0322: Valine, leucine and isoleucine biosynthesis
Organism: unclassified Ruminococcus (metagenomic species pangenome msp_0322)
3 reactions.
The model file names no subsystems; reactions are grouped by the subsystem or pathway that their identifiers have in BiGG, VMH, KEGG or MetaCyc, so a group may be only a fragment of its pathway.

1. 3-Carboxy-3-hydroxy-4-methylpentanoate 3-methyl-2-oxobutanoate-lyase (rxn00902), EC 2.3.3.13, 4.1.3.12
   H2O + Acetyl-CoA + 3-Methyl-2-oxobutanoate -> CoA + H+ + 2-Isopropylmalate  (cytosol)

2. (R)-2,3-Dihydroxy-3-methylpentanoate hydro-lyase (rxn03437), EC 4.2.1.9
   2,3-Dihydroxy-3-methylvalerate -> H2O + 3MOP  (cytosol)

3. 2-aceto-2-hydroxybutanoate synthase (rxn08043), EC 4.1.3.18
   Pyruvate + H+ + 2-Oxobutyrate -> CO2 + 2-Aceto-2-hydroxybutanoate  (cytosol)